EMBL GEMs Oligella ureolytica DSM 18253: Nucleotide Salvage Pathway
Organism: Oligella ureolytica DSM 18253
77 reactions and 41 genes.
The model file names no subsystems; reactions are grouped by the subsystem or pathway that their identifiers have in BiGG, VMH, KEGG or MetaCyc, so a group may be only a fragment of its pathway.

- AMP + ATP <=> 2 ADP in the cytosol. Adenylate kinase (EC 2.7.4.3), encoded by WP_018573482.1.
- AMP + GTP <=> ADP + GDP in the cytosol. Adentylate kinase (GTP) (EC 2.7.4.4), encoded by WP_018573482.1.
- AMP + H2O => Adenine + Alpha-D-Ribose 5-phosphate in the cytosol. AMP nucleosidase (EC 3.2.2.4), encoded by WP_018574688.1.
- Adenine + 5-Phospho-alpha-D-ribose 1-diphosphate => AMP + Diphosphate in the cytosol. Adenine phosphoribosyltransferase (EC 2.4.2.8), encoded by WP_018573657.1.
- Deoxyadenosine + Phosphate <=> 2-Deoxy-D-ribose 1-phosphate + Adenine in the cytosol. Purine-nucleoside phosphorylase (Deoxyadenosine) (EC 2.4.2.1), no gene assigned.
- Deoxyinosine + Phosphate <=> 2-Deoxy-D-ribose 1-phosphate + Hypoxanthine in the cytosol. Purine-nucleoside phosphorylase (Deoxyinosine) (EC 2.4.2.4), no gene assigned.
- Hypoxanthine + 5-Phospho-alpha-D-ribose 1-diphosphate => IMP + Diphosphate in the cytosol. Hypoxanthine phosphoribosyltransferase (Hypoxanthine) (EC 2.4.2.8), encoded by WP_018574553.1.
- H2O + IMP => Inosine + Phosphate in the cytosol. 5'-nucleotidase (IMP) (EC 3.1.3.5), encoded by WP_018574513.1.
- ATP + Inosine => ADP + H+ + IMP in the cytosol. Insosine kinase (EC 2.7.1.73), no gene assigned.
- 2 ATP + H+ => P1,P4-Bis(5'-adenosyl) tetraphosphate + Diphosphate in the cytosol. Ap4A synthetase (EC 2.7.7), encoded by WP_018574559.1.
- P1,P4-Bis(5'-adenosyl) tetraphosphate + H2O => 2 ADP + 2 H+ in the cytosol. Ap4A hydrolase (EC 3.6.1.41), encoded by WP_018573892.1.
- ATP + H+ + H2O => ITP + Ammonium in the cytosol. ATP amine hydrolysis (spontaneous) (EC 3.5.4.18), spontaneous (no gene).
- AMP + ITP <=> ADP + IDP in the cytosol. Adentylate kinase (ITP), encoded by WP_018573482.1.
- H2O + ITP => H+ + IDP + Phosphate in the cytosol. Nucleoside-triphosphatase (ITP) (EC 3.6.1.5), encoded by WP_018574671.1.
- H2O + ITP => H+ + IMP + Diphosphate in the cytosol. Nucleoside triphosphate pyrophosphorylase (itp) (EC 3.6.1.8), encoded by WP_018574641.1.
- Cytosine + H+ + H2O => Ammonium + Uracil in the cytosol. Cytosine deaminase (EC 3.5.4.1), encoded by WP_018574505.1 or WP_040607957.1.
- 5-Phospho-alpha-D-ribose 1-diphosphate + Uracil => Diphosphate + UMP in the cytosol. Uracil phosphoribosyltransferase (EC 2.4.2.9), encoded by WP_018573316.1 or WP_018573896.1.
- H2O + UMP => Phosphate + Uridine in the cytosol. 5'-nucleotidase (UMP) (EC 3.1.3.5), encoded by WP_018574513.1.
- ATP + Uridine => ADP + H+ + UMP in the cytosol. Uridine kinase  ATPUridine (EC 2.7.1.48), no gene assigned.
- ATP + UMP <=> ADP + UDP in the cytosol. UMP kinase (EC 2.7.4.4), encoded by WP_018573374.1 or WP_018574908.1.
- ATP + CMP <=> ADP + CDP in the cytosol. Cytidylate kinase (CMP) (EC 2.7.4.25), encoded by WP_018573374.1.
- ATP + CDP <=> ADP + CTP in the cytosol. Nucleoside-diphosphate kinase (ATP:CDP) (EC 2.7.4.6), encoded by WP_018573482.1 or WP_018574538.1.
- CTP + H2O => CDP + H+ + Phosphate in the cytosol. Nucleoside-triphosphatase (CTP) (EC 3.6.1.5), encoded by WP_018574671.1.
- CDP + Reduced thioredoxin => DCDP + H2O + Oxidized thioredoxin in the cytosol. Ribonucleoside-diphosphate reductase (CDP) (EC 1.17.4.1), encoded by WP_018573820.1 or WP_018574509.1 or (WP_018574658.1 and WP_018574659.1) or (WP_018573820.1 and WP_018574658.1 and WP_018574659.1) or (WP_018574509.1 and WP_018574658.1 and WP_018574659.1).
- ATP + DCMP <=> ADP + DCDP in the cytosol. Cytidylate kinase (dCMP) (EC 2.7.4.25), encoded by WP_018573374.1.
- ATP + DCDP <=> ADP + DCTP in the cytosol. Nucleoside-diphosphate kinase (ATP:dCDP) (EC 2.7.4.6), encoded by WP_018573482.1 or WP_018574538.1.
- DCTP + H+ + H2O => DUTP + Ammonium in the cytosol. DCTP deaminase (EC 3.5.4.13), encoded by WP_018574038.1.
- DUTP + H2O => DUMP + H+ + Diphosphate in the cytosol. DUTP diphosphatase (EC 3.6.1.23), encoded by WP_018574425.1.
- DUMP + H2O => Deoxyuridine + Phosphate in the cytosol. 5'-nucleotidase (dUMP) (EC 3.1.3.89), encoded by WP_018574513.1.
- ATP + Deoxyuridine => ADP + DUMP + H+ in the cytosol. Deoxyuridine kinase (ATP:Deoxyuridine) (EC 2.7.1.21), no gene assigned.
- DUMP + 5,10-Methylenetetrahydrofolate => 7,8-Dihydrofolate + DTMP in the cytosol. Thymidylate synthase (EC 2.1.1.45), encoded by WP_018573677.1.
- ATP + DTMP <=> ADP + DTDP in the cytosol. DTMP kinase (EC 2.7.4.9), encoded by WP_018574882.1.
- ATP + DTDP <=> ADP + DTTP in the cytosol. Nucleoside-diphosphate kinase (ATP:dTDP) (EC 2.7.4.6), encoded by WP_018573482.1 or WP_018574538.1.
- DTMP + H2O => Phosphate + Thymidine in the cytosol. 5'-nucleotidase (dTMP) (EC 3.1.3.89), encoded by WP_018574513.1.
- ATP + Thymidine => ADP + DTMP + H+ in the cytosol. Thymidine kinase (ATP:thymidine) (EC 2.7.1.21), no gene assigned.
- ATP + DUMP <=> ADP + DUDP in the cytosol. Uridylate kinase (dUMP) (EC 2.7.4.9), encoded by WP_018574908.1.
- ATP + DUDP <=> ADP + DUTP in the cytosol. Nucleoside-diphosphate kinase (ATP:dUDP) (EC 2.7.4.6), encoded by WP_018573482.1 or WP_018574538.1.
- DCTP + H2O => DCMP + H+ + Diphosphate in the cytosol. Nucleoside triphosphate pyrophosphorylase (dctp) (EC 3.6.1.65), encoded by WP_018573644.1.
- DCMP + H2O => Deoxycytidine + Phosphate in the cytosol. 5'-nucleotidase (dCMP) (EC 3.1.3.89), encoded by WP_018574513.1.
- CTP + H2O => CMP + H+ + Diphosphate in the cytosol. Nucleoside triphosphate pyrophosphorylase (ctp) (EC 3.6.1.8), encoded by WP_018573644.1.
- CTP + Reduced thioredoxin => DCTP + H2O + Oxidized thioredoxin in the cytosol. Ribonucleoside triphosphate reductase  CTP (EC 1.17.4.2), encoded by WP_018573511.1 or WP_018574106.1.
- ATP + DAMP <=> ADP + DADP in the cytosol. Deoxyadenylate kinase (EC 2.7.4.3), encoded by WP_018573482.1 or WP_018573811.1.
- ATP + DADP <=> ADP + DATP in the cytosol. Nucleoside-diphosphate kinase (ATP:dADP) (EC 2.7.4.6), encoded by WP_018573482.1 or WP_018574538.1.
- DATP + H+ + H2O => DITP + Ammonium in the cytosol. DATP amine hydrolysis (spontaneous), spontaneous (no gene).
- DITP + H2O => DIMP + H+ + Diphosphate in the cytosol. Nucleoside triphosphate pyrophosphorylase (ditp) (EC 3.6.1.66), encoded by WP_018574641.1.
- DIMP + H2O => Deoxyinosine + Phosphate in the cytosol. 5'-nucleotidase (dIMP), encoded by WP_018574513.1.
- 2 GTP => 2 Diphosphate + Cyclic diguanosine monophosphate in the cytosol. Diguanylate cyclase, encoded by WP_018573830.1 or WP_018573831.1 or WP_018574799.1 or WP_018574922.1 or WP_018574923.1 or WP_018575313.1 or WP_018575314.1.
- GTP + H+ + H2O => Ammonium + XTP in the cytosol. GTP amine hydrolysis (spontaneous), spontaneous (no gene).
- H2O + XTP => H+ + Diphosphate + Xanthosine 5'-phosphate in the cytosol. Nucleoside triphosphate pyrophosphorylase (xtp) (EC 3.6.1.66), encoded by WP_018574641.1.
- H2O + Xanthosine 5'-phosphate => Phosphate + Xanthosine in the cytosol. 5'-nucleotidase (XMP) (EC 3.1.3.5), encoded by WP_018574513.1.
- Guanine + 5-Phospho-alpha-D-ribose 1-diphosphate => GMP + Diphosphate in the cytosol. Guanine phosphoribosyltransferase (EC 2.4.2.8), encoded by WP_018574553.1.
- ATP + GMP <=> ADP + GDP in the cytosol. Guanylate kinase (GMP:ATP) (EC 2.7.4.8), encoded by WP_018574576.1.
- GMP + H2O => Guanosine + Phosphate in the cytosol. 5'-nucleotidase (GMP) (EC 3.1.3.5), encoded by WP_018574513.1.
- ATP + Guanosine => ADP + GMP + H+ in the cytosol. Guanosine kinase (EC 2.7.1.73), no gene assigned.
- H2O + 5-Phosphoguanylyl(3->5)guanosine => 2 GMP + H+ in the cytosol. Linear diguanylate phosphodiesterase, no gene assigned.
- H+ + Malonate semialdehyde + Nicotinamide adenine dinucleotide phosphate - reduced => 3-Hydroxypropanoate + Nicotinamide adenine dinucleotide phosphate in the cytosol. Malonic semialdehyde reductase (EC 1.1.1.298), encoded by WP_026253600.1.
- ATP + GDP <=> ADP + GTP in the cytosol. Nucleoside-diphosphate kinase (ATP:GDP) (EC 2.7.4.6), encoded by WP_018573482.1 or WP_018574538.1.
- ATP + UDP <=> ADP + UTP in the cytosol. Nucleoside-diphosphate kinase (ATP:UDP) (EC 2.7.4.6), encoded by WP_018573482.1 or WP_018574538.1.
- Reduced thioredoxin + UTP => DUTP + H2O + Oxidized thioredoxin in the cytosol. Ribonucleoside triphosphate reductase  UTP (EC 1.17.4.2), encoded by WP_018573511.1 or WP_018574106.1.
- ATP + H+ + Nicotinate D-ribonucleotide <=> Deamino-NAD+ + Diphosphate in the cytosol. Nicotinate-nucleotide adenylyltransferase (EC 2.7.7.18), encoded by WP_018573190.1.
- CMP + H2O => Cytidine + Phosphate in the cytosol. 5'-nucleotidase (CMP) (EC 3.1.3.91), encoded by WP_018574513.1.
- DAMP + H2O => Deoxyadenosine + Phosphate in the cytosol. 5'-nucleotidase (dAMP) (EC 3.1.3.89), encoded by WP_018574513.1.
- AMP + H2O => Adenosine + Phosphate in the cytosol. 5'-nucleotidase (AMP) (EC 3.1.3.5), encoded by WP_018574513.1.
- Adenosine + ATP => ADP + AMP + H+ in the cytosol. Adenosine kinase (EC 2.7.1.74), encoded by WP_018573482.1 or WP_018573881.1.
- GTP + H2O => GDP + H+ + Phosphate in the cytosol. Nucleoside-triphosphatase (GTP) (EC 3.6.5.6), encoded by WP_018574671.1.
- GTP + H2O => GMP + H+ + Diphosphate in the cytosol. Nucleoside triphosphate pyrophosphorylase (gtp) (EC 3.6.1.8), encoded by WP_018574027.1.
- ADP + Reduced thioredoxin => DADP + H2O + Oxidized thioredoxin in the cytosol. Ribonucleoside-diphosphate reductase (ADP) (EC 1.17.4.1), encoded by WP_018573820.1 or WP_018574509.1 or (WP_018574658.1 and WP_018574659.1) or (WP_018573820.1 and WP_018574658.1 and WP_018574659.1) or (WP_018574509.1 and WP_018574658.1 and WP_018574659.1).
- GDP + Reduced thioredoxin => DGDP + H2O + Oxidized thioredoxin in the cytosol. Ribonucleoside-diphosphate reductase (GDP) (EC 1.17.4.1), encoded by WP_018573820.1 or WP_018574509.1 or (WP_018574658.1 and WP_018574659.1) or (WP_018573820.1 and WP_018574658.1 and WP_018574659.1) or (WP_018574509.1 and WP_018574658.1 and WP_018574659.1).
- ATP + DGMP <=> ADP + DGDP in the cytosol. Deoxyguanylate kinase (dGMP:ATP) (EC 2.7.4.8), encoded by WP_018574576.1.
- ATP + DGDP <=> ADP + DGTP in the cytosol. Nucleoside-diphosphate kinase (ATP:dGDP) (EC 2.7.4.6), encoded by WP_018573482.1 or WP_018574538.1.
- DGTP + H2O => DGMP + H+ + Diphosphate in the cytosol. Nucleoside triphosphate pyrophosphorylase (dgtp) (EC 3.6.1.19), encoded by WP_018574027.1.
- DGMP + H2O => Deoxyguanosine + Phosphate in the cytosol. 5'-nucleotidase (dGMP) (EC 3.1.3.89), encoded by WP_018574513.1.
- DGTP + H2O => Deoxyguanosine + Inorganic triphosphate in the cytosol. Nucleoside triphosphate tripolyhydrolase (EC 3.1.5.1), encoded by WP_018575449.1.
- Reduced thioredoxin + UDP => DUDP + H2O + Oxidized thioredoxin in the cytosol. Ribonucleoside-diphosphate reductase (UDP) (EC 1.17.4.1), encoded by WP_018573820.1 or WP_018574509.1 or (WP_018574658.1 and WP_018574659.1) or (WP_018573820.1 and WP_018574658.1 and WP_018574659.1) or (WP_018574509.1 and WP_018574658.1 and WP_018574659.1).
- ATP + Reduced thioredoxin => DATP + H2O + Oxidized thioredoxin in the cytosol. Ribonucleoside triphosphate reductase  ATP (EC 1.17.4.2), encoded by WP_018573511.1 or WP_018574106.1.
- GTP + Reduced thioredoxin => DGTP + H2O + Oxidized thioredoxin in the cytosol. Ribonucleoside triphosphate reductase  GTP (EC 1.17.4.2), encoded by WP_018573511.1 or WP_018574106.1.
- 5-Phospho-alpha-D-ribose 1-diphosphate + Xanthine => Diphosphate + Xanthosine 5'-phosphate in the cytosol. Xanthine phosphoribosyltransferase (EC 2.4.2.8), encoded by WP_018574553.1.

Genes: WP_018573482.1, WP_018573881.1, WP_018573657.1, WP_018574688.1, WP_018573892.1, WP_018574559.1, WP_018574505.1, WP_040607957.1, WP_018573374.1, WP_018573811.1, WP_018574038.1, WP_018574576.1, WP_018573830.1, WP_018573831.1, WP_018574799.1, WP_018574922.1, WP_018574923.1, WP_018575313.1, WP_018575314.1, WP_018574882.1, WP_018574425.1, WP_018574553.1, WP_026253600.1, WP_018574538.1, WP_018573190.1, WP_018574513.1, WP_018574671.1, WP_018574027.1, WP_018574641.1, WP_018573644.1, WP_018575449.1, WP_018573820.1, WP_018574509.1, WP_018574658.1, WP_018574659.1, WP_018573511.1, WP_018574106.1, WP_018573677.1, WP_018574908.1, WP_018573316.1, WP_018573896.1